A KEGG organism pathway
Organism: Desulfobaculum bizertense (Prokaryotes > Bacteria > Thermodesulfobacteriota > Desulfobaculum)
The steps and any description are KEGG's general ones. This genome's genes are matched to them by orthology.

## Reaction sequence 1
1. D-Fructose 6-phosphate <=> D-Mannose 6-phosphate. D-Mannose 6-phosphate <=> D-Fructose 6-phosphate (R00772, EC 5.3.1.8). Catalysed by mannose-1-phosphate guanylyltransferase / mannose-6-phosphate isomerase: LWC08_13650.
2. D-Mannose 6-phosphate <=> D-Mannose 1-phosphate (R01818, EC 5.4.2.8). Catalysed by phosphomannomutase / phosphoglucomutase: LWC08_13860.
3. D-Mannose 1-phosphate => GDP-mannose. GTP + D-Mannose 1-phosphate <=> Diphosphate + GDP-mannose (R00885, EC 2.7.7.13). Catalysed by mannose-1-phosphate guanylyltransferase / mannose-6-phosphate isomerase: LWC08_13650.

## Further reactions
D-Fructose 6-phosphate => D-Fructose 1,6-bisphosphate. ATP + D-Fructose 6-phosphate <=> ADP + D-Fructose 1,6-bisphosphate (R00756, EC 2.7.1.11). Catalysed by 6-phosphofructokinase 1: LWC08_07465.
D-Fructose 1,6-bisphosphate => D-Fructose 6-phosphate. D-Fructose 1,6-bisphosphate + H2O <=> D-Fructose 6-phosphate + Orthophosphate (R00762, EC 3.1.3.11). Catalysed by fructose-1,6-bisphosphatase II: glpX (LWC08_05440); fructose-1,6-bisphosphatase I: fbp (LWC08_04940).
D-Fructose 1,6-bisphosphate <=> D-Glyceraldehyde 3-phosphate. D-Fructose 1,6-bisphosphate <=> Glycerone phosphate + D-Glyceraldehyde 3-phosphate (R01068, EC 4.1.2.13). Catalysed by fructose-bisphosphate aldolase, class II: fba (LWC08_13630); fructose-bisphosphate aldolase, class I: LWC08_11755; fructose-bisphosphate aldolase / 2-amino-3,7-dideoxy-D-threo-hept-6-ulosonate synthase: LWC08_10800, LWC08_08350.
D-Glyceraldehyde 3-phosphate <=> Glycerone phosphate (R01015, EC 5.3.1.1). Catalysed by triosephosphate isomerase (TIM): tpiA (LWC08_04455).
D-Fructose 1-phosphate <=> Glycerone phosphate + D-Glyceraldehyde (R02568, EC 4.1.2.13). Catalysed by fructose-bisphosphate aldolase, class II: fba; fructose-bisphosphate aldolase, class I: LWC08_11755; fructose-bisphosphate aldolase / 2-amino-3,7-dideoxy-D-threo-hept-6-ulosonate synthase: LWC08_10800, LWC08_08350.
D-Mannose => D-Mannose 6-phosphate. Protein N(pi)-phospho-L-histidine + D-Mannose <=> Protein histidine + D-Mannose 6-phosphate (R02630, EC 2.7.1.191). Catalysed by mannose PTS system EIIA component: LWC08_04100; mannose PTS system EIIC component: LWC08_04110; mannose PTS system EIID component: LWC08_14480.
L-Fuculose 1-phosphate => (S)-Lactaldehyde + Glycerone phosphate. L-Fuculose 1-phosphate <=> Glycerone phosphate + (S)-Lactaldehyde (R02262, EC 4.1.2.17). Catalysed by L-fuculose-phosphate aldolase: tsaA (LWC08_13340).
D-Allose 6-phosphate <=> D-Allulose 6-phosphate (R09030, EC 5.3.1.6). Catalysed by ribose 5-phosphate isomerase B: rpiB (LWC08_05430).

The pathway described above: Fructose and mannose metabolism - Desulfobaculum bizertense
KEGG pathway pbiz00051
Class: Metabolism > Carbohydrate metabolism

## Modules complete in this genome
GDP-Man biosynthesis, Fru-6P => GDP-Man (M01000)
